MapMan bin: Solute transport > primary active transport > V-type ATPase complex > membrane V0 subcomplex > subunit e
Species: Erigeron canadensis
Database: MapMan bin assignment (PLAZA 5.0)
Identifier: 24.1.1.1.4
Parent bin: Solute transport > primary active transport > V-type ATPase complex > membrane V0 subcomplex

Genes assigned to this bin (1):
- ECA246G1860
